Gut microbiome atlas model msp_0561: Fatty acid biosynthesis
Organism: unclassified Lachnospiraceae (metagenomic species pangenome msp_0561)
44 reactions.
The model file names no subsystems; reactions are grouped by the subsystem or pathway that their identifiers have in BiGG, VMH, KEGG or MetaCyc, so a group may be only a fragment of its pathway.

reaction | equation | compartment | EC | gene rule | PMID
Acetyl-CoA:carbon-dioxide ligase (ADP-forming) | ATP + Acetyl-CoA + H2CO3 <=> ADP + Phosphate + H+ + Malonyl-CoA | cytosol | 6.4.1.2 | - | -
malonyl-ACP:[acyl-carrier-protein] transferase | Malonyl-CoA + ACP <=> CoA + Malonyl-acyl-carrierprotein- | cytosol | 2.3.1.0, 2.3.1.39, 2.3.1.85, 2.3.1.86 | - | -
Octanoyl-[acyl-carrier protein]:malonyl-[acyl-carrier-protein] | H+ + Octanoyl-ACP + Malonyl-acyl-carrierprotein- => CO2 + 3-oxodecanoyl-acp + ACP | cytosol | 2.3.1.41, 2.3.1.85, 2.3.1.86, 2.3.1.179, 2.3.1.180 | - | -
(3R)-3-Hydroxydecanoyl-[acyl-carrier-protein]:NADP+ oxidoreductase | NADPH + H+ + 3-oxodecanoyl-acp => NADP + (R)-3-Hydroxydecanoyl-[acyl-carrier protein] | cytosol | 1.1.1.100, 2.3.1.85, 2.3.1.86 | - | -
(3R)-3-Hydroxybutanoyl-[acyl-carrier-protein] hydro-lyase | (R)-3-Hydroxydecanoyl-[acyl-carrier protein] <=> H2O + (2E)-Decenoyl-[acp] | cytosol | 2.3.1.85, 2.3.1.86, 4.2.1.58, 4.2.1.60, 4.2.1.61 | - | -
Decanoyl-[acyl-carrier protein]:malonyl-CoA | NADH + H+ + (2E)-Decenoyl-[acp] => NAD + Decanoyl-ACP | cytosol | 1.3.1.9, 2.3.1.86 | - | -
Decanoyl-[acyl-carrier protein]:malonyl-[acyl-carrier-protein] | H+ + Decanoyl-ACP + Malonyl-acyl-carrierprotein- => CO2 + 3-oxododecanoyl-acp + ACP | cytosol | 2.3.1.41, 2.3.1.85, 2.3.1.86, 2.3.1.179, 2.3.1.180 | - | -
(3R)-3-Hydroxydodecanoyl-[acyl-carrier-protein]:NADP+ oxidoreductase | NADPH + H+ + 3-oxododecanoyl-acp => NADP + D-3-Hydroxydodecanoyl-[acp] | cytosol | 1.1.1.100, 2.3.1.85, 2.3.1.86 | - | -
(3R)-3-Hydroxybutanoyl-[acyl-carrier-protein] hydro-lyase | D-3-Hydroxydodecanoyl-[acp] <=> H2O + (2E)-Dodecenoyl-[acp] | cytosol | 2.3.1.85, 2.3.1.86, 4.2.1.58, 4.2.1.60, 4.2.1.61 | - | -
Dodecanoyl-[acyl-carrier protein]:malonyl-CoA | NADH + H+ + (2E)-Dodecenoyl-[acp] => NAD + Dodecanoyl-ACP | cytosol | 1.3.1.9, 2.3.1.86 | - | -
dodecanoyl-[acyl-carrier-protein]:malonyl-[acyl-carrier-protein] | H+ + Dodecanoyl-ACP + Malonyl-acyl-carrierprotein- => CO2 + 3-oxotetradecanoyl-acp + ACP | cytosol | 2.3.1.41, 2.3.1.85, 2.3.1.86, 2.3.1.179, 2.3.1.180 | - | -
(3R)-3-Hydroxytetradecanoyl-[acyl-carrier-protein]:NADP+ | NADPH + H+ + 3-oxotetradecanoyl-acp => NADP + HMA | cytosol | 1.1.1.100, 2.3.1.85, 2.3.1.86 | - | -
(3R)-3-Hydroxypalmitoyl-[acyl-carrier-protein] hydro-lyase | HMA <=> H2O + (2E)-Tetradecenoyl-[acp] | cytosol | 2.3.1.85, 2.3.1.86, 4.2.1.61 | - | -
Tetradecanoyl-[acyl-carrier protein]:malonyl-CoA | NADH + H+ + (2E)-Tetradecenoyl-[acp] => NAD + Myristoyl-ACP | cytosol | 1.3.1.9, 2.3.1.86 | - | -
Tetradecanoyl-[acyl-carrier protein]:malonyl-[acyl-carrier-protein] | H+ + Myristoyl-ACP + Malonyl-acyl-carrierprotein- => CO2 + 3-oxohexadecanoyl-acp + ACP | cytosol | 2.3.1.41, 2.3.1.85, 2.3.1.86, 2.3.1.179, 2.3.1.180 | - | -
(3R)-3-Hydroxypalmitoyl-[acyl-carrier-protein]:NADP+ oxidoreductase | NADPH + H+ + 3-oxohexadecanoyl-acp => NADP + R-3-hydroxypalmitoyl-acyl-carrierprotein- | cytosol | 1.1.1.100, 2.3.1.85, 2.3.1.86 | - | -
(3R)-3-Hydroxypalmitoyl-[acyl-carrier-protein] hydro-lyase | R-3-hydroxypalmitoyl-acyl-carrierprotein- <=> H2O + (2E)-Hexadecenoyl-[acp] | cytosol | 2.3.1.85, 2.3.1.86, 4.2.1.61 | - | -
Hexadecanoyl-[acyl-carrier protein]:malonyl-CoA | NADH + H+ + (2E)-Hexadecenoyl-[acp] => NAD + hexadecanoyl-acp | cytosol | 1.3.1.9, 2.3.1.86 | - | -
Hexadecanoyl-[acyl-carrier protein:malonyl-CoA | NADPH + H+ + (2E)-Hexadecenoyl-[acp] => NADP + hexadecanoyl-acp | cytosol | 1.3.1.10, 2.3.1.85 | - | -
Tetradecanoyl-[acyl-carrier protein]:malonyl-CoA | NADPH + H+ + (2E)-Tetradecenoyl-[acp] => NADP + Myristoyl-ACP | cytosol | 1.3.1.10, 2.3.1.85 | - | -
Dodecanoyl-[acyl-carrier-protein] hydrolase | H2O + Dodecanoyl-ACP => H+ + ddca + ACP | cytosol | 3.1.2.21, 3.1.2.14 | - | -
Dodecanoyl-[acyl-carrier protein]: malonyl-CoA | NADPH + H+ + (2E)-Dodecenoyl-[acp] => NADP + Dodecanoyl-ACP | cytosol | 1.3.1.10, 2.3.1.85 | - | -
fatty-acyl-ACP hydrolase | H2O + Decanoyl-ACP => H+ + Decanoate + ACP | cytosol | 3.1.2.14, 3.1.2.- | - | -
Decanoyl-[acyl-carrier protein]:malonyl-CoA | NADPH + H+ + (2E)-Decenoyl-[acp] => NADP + Decanoyl-ACP | cytosol | 1.3.1.10, 2.3.1.85 | - | -
butyryl-[acyl-carrier protein]:malonyl-[acyl-carrier-protein] | H+ + Butyryl-ACP + Malonyl-acyl-carrierprotein- => CO2 + 3-Oxohexanoyl-[acp] + ACP | cytosol | 2.3.1.41, 2.3.1.85, 2.3.1.86, 2.3.1.179, 2.3.1.180 | - | -
(3R)-3-Hydroxyhexanoyl-[acyl-carrier-protein]:NADP+ oxidoreductase | NADPH + H+ + 3-Oxohexanoyl-[acp] => NADP + D-3-Hydroxyhexanoyl-[acp] | cytosol | 1.1.1.100, 2.3.1.85, 2.3.1.86 | - | -
(3R)-3-Hydroxybutanoyl-[acyl-carrier-protein] hydro-lyase | D-3-Hydroxyhexanoyl-[acp] <=> H2O + (2E)-Hexenoyl-[acp] | cytosol | 2.3.1.85, 2.3.1.86, 4.2.1.58 | - | -
Hexanoyl-[acyl-carrier protein]:malonyl-CoA | NADH + H+ + (2E)-Hexenoyl-[acp] => NAD + Hexanoyl-ACP | cytosol | 1.3.1.9, 2.3.1.86 | - | -
hexanoyl-[acyl-carrier protein]:malonyl-[acyl-carrier-protein] | H+ + Hexanoyl-ACP + Malonyl-acyl-carrierprotein- => CO2 + 3-oxooctanoyl-acp + ACP | cytosol | 2.3.1.41, 2.3.1.85, 2.3.1.86, 2.3.1.179, 2.3.1.180 | - | -
(3R)-3-Hydroxyoctanoyl-[acyl-carrier-protein]:NADP+ oxidoreductase | NADPH + H+ + 3-oxooctanoyl-acp => NADP + (R)-3-Hydroxyoctanoyl-[acyl-carrier protein] | cytosol | 1.1.1.100, 2.3.1.85, 2.3.1.86 | - | -
(3R)-3-Hydroxybutanoyl-[acyl-carrier-protein] hydro-lyase | (R)-3-Hydroxyoctanoyl-[acyl-carrier protein] <=> H2O + (2E)-Octenoyl-[acp] | cytosol | 2.3.1.85, 2.3.1.86, 4.2.1.58, 4.2.1.59, 4.2.1.61 | - | -
Octanoyl-[acyl-carrier protein]:malonyl-CoA | NADH + H+ + (2E)-Octenoyl-[acp] => NAD + Octanoyl-ACP | cytosol | 1.3.1.9, 2.3.1.86 | - | -
fatty-acyl-ACP hydrolase | H2O + Octanoyl-ACP => H+ + octanoate + ACP | cytosol | 3.1.2.14, 3.1.2.- | - | -
Octanoyl-[acyl-carrier protein]:malonyl-CoA | NADPH + H+ + (2E)-Octenoyl-[acp] => NADP + Octanoyl-ACP | cytosol | 1.3.1.10, 2.3.1.85 | - | -
Hexanoyl-[acyl-carrier protein]:oxoacyl- and enoyl-reducing and | NADPH + H+ + (2E)-Hexenoyl-[acp] => NADP + Hexanoyl-ACP | cytosol | 1.3.1.10, 2.3.1.85 | - | -
Acyl-[acyl-carrier-protein]:malonyl-[acyl-carrier-protein] | H+ + Malonyl-acyl-carrierprotein- + Acetyl-ACP => CO2 + Acetoacetyl-ACP + ACP | cytosol | 2.3.1.41, 2.3.1.85, 2.3.1.86, 2.3.1.179, 2.3.1.180 | - | -
(3R)-3-Hydroxybutanoyl-[acyl-carrier protein]:NADP+ oxidoreductase | NADP + (R)-3-Hydroxybutanoyl-[acyl-carrier protein] <=> NADPH + H+ + Acetoacetyl-ACP | cytosol | 1.1.1.100, 2.3.1.85, 2.3.1.86 | - | -
Palmitate:CoA ligase (AMP-forming) | ATP + CoA + H+ + Palmitate => PPi + AMP + Palmitoyl-CoA | cytosol | 6.2.1.3 | - | -
(3R)-3-Hydroxybutanoyl-[acyl-carrier-protein] hydro-lyase | (R)-3-Hydroxybutanoyl-[acyl-carrier protein] <=> H2O + But-2-enoyl-[acyl-carrier protein] | cytosol | 4.2.1.58 | - | -
Butyryl-[acyl-carrier protein]:malonyl-CoA | NADH + H+ + But-2-enoyl-[acyl-carrier protein] => NAD + Butyryl-ACP | cytosol | 1.3.1.9, 2.3.1.86 | - | -
Butyryl-[acyl-carrier protein]:malonyl-CoA | NADPH + H+ + But-2-enoyl-[acyl-carrier protein] => NADP + Butyryl-ACP | cytosol | 1.3.1.10 | - | -
3oxoacyl-acp reductase (c18:0) | NADPH + H+ + 3-Oxostearoyl-[acp] => NADP + 3-Hydroxystearoyl-[acp] | cytosol | 1.1.1.100 | - | -
3hydroxyacyl-acp dehydratase (c18:0) | H2O + (2E)-Octadecenoyl-[acp] => 3-Hydroxystearoyl-[acp] | cytosol | 4.2.1.- | - | -
rxn07579 | NADH + H+ + (2E)-Octadecenoyl-[acp] => NAD + Stearoyl-[acyl-carrier protein] | cytosol | 1.3.1.- | - | -